# Other types of O-glycan biosynthesis - Pediculus humanus corporis (human body louse)
KEGG pathway phu00514
Organism: Pediculus humanus corporis (human body louse) (Eukaryotes > Animals > Insects > other Insecta)
Genes are placed on KEGG's reference pathway by orthology. The organism may not use every step.
Class: Metabolism > Glycan biosynthesis and metabolism

Reactions
* UDP-alpha-D-galactose + Procollagen 5-hydroxy-L-lysine <=> UDP + 5-(D-Galactosyloxy)-L-lysine-procollagen (R03380, EC 2.4.1.50). Catalysed by collagen beta-1,O-galactosyltransferase: Phum_PHUM149570.
* UDP-N-acetyl-D-galactosamine + [Protein]-L-serine <=> UDP + Tn antigen (R05907, EC 2.4.1.41). Catalysed by polypeptide N-acetylgalactosaminyltransferase: Phum_PHUM590070, Phum_PHUM401800, Phum_PHUM268270, Phum_PHUM498070, Phum_PHUM496390, Phum_PHUM170220, Phum_PHUM055320.
* UDP-D-galactose + Tn antigen <=> UDP + Thomsen-Friedenreich antigen (R05908, EC 2.4.1.122). Catalysed by glycoprotein-N-acetylgalactosamine 3-beta-galactosyltransferase: Phum_PHUM258020.
* Dolichyl phosphate D-mannose + [Protein]-L-serine <=> Dolichyl phosphate + G13027 (R07620, EC 2.4.1.109). Catalysed by dolichyl-phosphate-mannose-protein mannosyltransferase: Phum_PHUM238630, Phum_PHUM236690.
* UDP-D-xylose + G13051 <=> UDP + G03532 (R09290, EC 2.4.2.42). Catalysed by UDP-D-xylose:beta-D-glucoside alpha-1,3-D-xylosyltransferase: Phum_PHUM125140.
* GDP-L-fucose + [Protein]-L-serine <=> GDP + G13052 (R09295, EC 2.4.1.221). Catalysed by peptide-O-fucosyltransferase: Phum_PHUM129460, Phum_PHUM091880.
* UDP-N-acetyl-D-glucosamine + G13052 <=> UDP + G13053 (R09296, EC 2.4.1.222). Catalysed by fringe: Phum_PHUM014770.
* UDP-N-acetyl-D-glucosamine + [Protein]-L-serine <=> UDP + G12573 (R09304, EC 2.4.1.255). Catalysed by protein O-GlcNAc transferase: Phum_PHUM581590; EGF domain-specific O-GlcNAc transferase: Phum_PHUM137560.
* UDP-D-glucose + [Protein]-L-serine <=> UDP + G13051 (R09315, EC 2.4.1.376). Catalysed by EGF-domain serine glucosyl/xylosyltransferase: Phum_PHUM609790.
* UDP-D-glucose + G13052 <=> UDP + G10981 (R09316, EC 2.4.1.-). Catalysed by UDP-glucose:O-linked fucose beta-1,3-glucosyltransferase: Phum_PHUM437850.
* UDP-D-glucuronate + Thomsen-Friedenreich antigen <=> UDP + Glucuronylated core 1 glycans (linear) (R12482, EC 2.4.1.135). Catalysed by beta-1,3-glucuronyltransferase P: Phum_PHUM032300.
* UDP-D-xylose + G03532 <=> UDP + G10913 (R12637, EC 2.4.2.62). Catalysed by xylosyl alpha-1,3-xylosyltransferase: Phum_PHUM498320.
